# Insect hormone biosynthesis - Diuraphis noxia (Russian wheat aphid)
KEGG pathway dnx00981
Organism: Diuraphis noxia (Russian wheat aphid) (Eukaryotes > Animals > Insects > other Insecta)
Derived from the reference map by orthology, which does not show that the pathway is active here.
Class: Metabolism > Metabolism of terpenoids and polyketides

[Molting hormone biosynthesis, insects, 2,22,25-trideoxyecdysone => ecdysone => 20-hydroxyecdysone (module M01013, complete in this genome)]
(1) 2,22,25-Trideoxyecdysone <=> 2,22-Dideoxyecdysone (R08133, EC 1.14.-.-). Catalysed by ecdysteroid 25-hydroxylase: 107163666.
(2) 2,22-Dideoxyecdysone => 2-Deoxyecdysone. 2,22-Dideoxyecdysone + Oxygen + 2 Reduced adrenal ferredoxin + 2 H+ <=> 2-Deoxyecdysone + 2 Oxidized adrenal ferredoxin + H2O (R08134, EC 1.14.15.44). Catalysed by 3-dehydro-2,22-dideoxyecdysone 22-hydroxylase: 107162755.
(3) 2-Deoxyecdysone <=> Ecdysone (R08135, EC 1.14.-.-). Catalysed by ecdysteroid 2-hydroxylase: sad (107174072).
(4) Ecdysone => 20-Hydroxyecdysone. Ecdysone + Reduced acceptor + Oxygen <=> 20-Hydroxyecdysone + Acceptor + H2O (R02374, EC 1.14.99.22). Catalysed by ecdysone 20-monooxygenase: shd (107173501).

[Juvenile hormone biosynthesis, insects, farnesyl-PP => juvenile hormone III (module M01047, partly present)]
(1) trans,trans-Farnesyl diphosphate => (2E,6E)-Farnesol. Reaction R08144. No gene is listed for this step.
(2) (2E,6E)-Farnesol => 2-trans,6-trans-Farnesal. (2E,6E)-Farnesol + NADP+ <=> 2-trans,6-trans-Farnesal + NADPH + H+ (R03264, EC 1.1.1.216). Catalysed by NADP+-dependent farnesol dehydrogenase: 107161331, 107162000, 107162475, 107163401, 107164395, 107165835, 107167415, 107167735.
(3) 2-trans,6-trans-Farnesal => Farnesoic acid. 2-trans,6-trans-Farnesal + NAD+ + H2O <=> Farnesoic acid + NADH + H+ (R08146, EC 1.2.1.3). Catalysed by aldehyde dehydrogenase (NAD+): Aldh-III (107162929), 107163697, 107163716, Aldh (107167460).
(4) Farnesoic acid => Methyl farnesoate. Reaction R08147. No gene is listed for this step.
(5) Methyl farnesoate => Juvenile hormone III. Methyl farnesoate + [Reduced NADPH---hemoprotein reductase] + Oxygen <=> Juvenile hormone III + [Oxidized NADPH---hemoprotein reductase] + H2O (R08148, EC 1.14.14.127). Catalysed by methyl farnesoate epoxidase / farnesoate epoxidase: 107173974.
(6) From the product of step 3: Farnesoic acid => Juvenile hormone III acid. Farnesoic acid + [Reduced NADPH---hemoprotein reductase] + Oxygen <=> Juvenile hormone III acid + [Oxidized NADPH---hemoprotein reductase] + H2O (R10925, EC 1.14.14.128). Catalysed by methyl farnesoate epoxidase / farnesoate epoxidase: 107173974.
(7) Juvenile hormone III acid => Juvenile hormone III. Reaction R08151. No gene is listed for this step.

[Further reactions]
  Juvenile hormone III => Juvenile hormone III acid. Juvenile hormone III + H2O <=> Juvenile hormone III acid + Methanol (R08149, EC 3.1.1.59). Catalysed by juvenile-hormone esterase: 107163695.
  Juvenile hormone III acid => (10S)-Juvenile hormone III acid diol. Juvenile hormone III acid + H2O <=> (10S)-Juvenile hormone III acid diol (R08152). Catalysed by juvenile hormone epoxide hydrolase: Jheh2 (107162531).
  Juvenile hormone III => (10S)-Juvenile hormone III diol. Juvenile hormone III + H2O <=> (10S)-Juvenile hormone III diol (R08153). Catalysed by juvenile hormone epoxide hydrolase: Jheh2.
  (10S)-Juvenile hormone III diol => (10S)-Juvenile hormone III acid diol. (10S)-Juvenile hormone III diol + H2O <=> (10S)-Juvenile hormone III acid diol + Methanol (R08150, EC 3.1.1.59). Catalysed by juvenile-hormone esterase: 107163695.
  20-Hydroxyecdysone <=> 20,26-Dihydroxyecdysone (R08143, EC 1.14.-.-). Catalysed by 26-hydroxylase: Cyp18a1 (107163671).
  Cholesterol => 7-Dehydrocholesterol. Cholesterol + Oxygen + NADH + H+ <=> 7-Dehydrocholesterol + NAD+ + 2 H2O (R11007, EC 1.14.19.21). Catalysed by cholesterol 7-desaturase: nvd (107165578).
  7-Dehydrocholesterol <=> 14alpha-Hydroxy-5beta-cholest-7-ene-3,6-dione (R08132). Catalysed by cytochrome P450 family 307 subfamily A: 107165556, 107170643.
  14alpha-Hydroxy-5beta-cholest-7-ene-3,6-dione <=> 2,22-Dideoxy-3-dehydroecdysone (R08136, EC 1.14.-.-). Catalysed by ecdysteroid 25-hydroxylase: 107163666.
  2,22-Dideoxy-3-dehydroecdysone => 3-Dehydro-2-deoxyecdysone. 2,22-Dideoxy-3-dehydroecdysone + Oxygen + 2 Reduced adrenal ferredoxin + 2 H+ <=> 3-Dehydro-2-deoxyecdysone + 2 Oxidized adrenal ferredoxin + H2O (R08138, EC 1.14.15.44). Catalysed by 3-dehydro-2,22-dideoxyecdysone 22-hydroxylase: 107162755.
  3-Dehydro-2-deoxyecdysone <=> 3-Dehydroecdysone (R08139, EC 1.14.-.-). Catalysed by ecdysteroid 2-hydroxylase: sad.
  Cholesterol => 7-Dehydrocholesterol. Cholesterol + Oxygen + NADPH + H+ <=> 7-Dehydrocholesterol + NADP+ + 2 H2O (R11008, EC 1.14.19.21). Catalysed by cholesterol 7-desaturase: nvd.

[Modules complete in this genome]
  Molting hormone biosynthesis, insects, 2,22,25-trideoxyecdysone => ecdysone => 20-hydroxyecdysone (M01013)
